# Protein homeostasis > ubiquitin-proteasome system > ubiquitin-fold protein conjugation > ubiquitin conjugation (ubiquitylation) > ubiquitin-ligase E3 activities > U-Box E3 ligase activities > group-II ligase

Organism: Actinidia chinensis
Source: MapMan bin assignment (PLAZA 5.0)

Genes assigned to this bin (39):
- Actinidia04982
- Actinidia05472
- Actinidia06041
- Actinidia06267
- Actinidia07395
- Actinidia07984
- Actinidia08080
- Actinidia08673
- Actinidia09450
- Actinidia09541
- Actinidia09661
- Actinidia12004
- Actinidia13517
- Actinidia14086
- Actinidia14961
- Actinidia15338
- Actinidia15509
- Actinidia16031
- Actinidia17060
- Actinidia19449
- Actinidia20264
- Actinidia20696
- Actinidia22534
- Actinidia23230
- Actinidia23781
- Actinidia23950
- Actinidia24405
- Actinidia25797
- Actinidia26458
- Actinidia29045
- Actinidia30025
- Actinidia30664
- Actinidia32816
- Actinidia33056
- Actinidia34807
- Actinidia34958
- Actinidia35608
- Actinidia36061
- Actinidia38867

Identifier: 19.2.2.1.4.2.1
Parent bin: Protein homeostasis > ubiquitin-proteasome system > ubiquitin-fold protein conjugation > ubiquitin conjugation (ubiquitylation) > ubiquitin-ligase E3 activities > U-Box E3 ligase activities
